NAD phosphorylation and dephosphorylation

Organism: Shewanella oneidensis MR-1
Source: SONE211586Cyc 22.5 (computationally predicted pathway/genome database)

Reaction steps:
1. NADP+ [in] + NADH [in] + H+ [out] => NADPH [in] + NAD+ [in] + H+ [in] (EC 1.6.1.5; TRANS-RXN0-277)
   enzyme: NAD(P) transhydrogenase alpha subunit PntA, encoded by pntA (SO_3740); located in inner membrane
   enzyme: NAD(P) transhydrogenase beta subunit PntB, encoded by pntB (SO_3741); located in inner membrane
   follows step 2
2. NAD+ + ATP => H+ + NADP+ + ADP (EC 2.7.1.23; NAD-KIN-RXN)
   enzyme: ATP-NAD kinase, encoded by SO_3077; located in cytosol
   enzyme: NAD kinase NadF, encoded by nadF (SO_1523); located in cytosol
   follows step 3
3. NADP+ + H2O => NAD+ + phosphate (EC 3.1.3.2, 3.1.3.1; RXN-5822)
   enzyme: monomeric alkaline phosphatase PhoX, encoded by phoX (SO_2385)
   enzyme: periplasmic alkaline phosphatase PhoA, encoded by phoA (SO_0830); located in periplasm

Genes (6): pntA, pntB, SO_3077, nadF, phoX, phoA

Identifier: NADPHOS-DEPHOS-PWY
Pathway class: NAD Metabolism
Evidence: computational
